MapMan bin: Protein translocation > chloroplast > thylakoid membrane SRP insertion system > TIC-to-SRP handover factor (LTD)
Species: Cucumis sativus L.
Database: MapMan bin assignment (PLAZA 5.0)
Identifier: 23.1.7.1
Parent bin: Protein translocation > chloroplast > thylakoid membrane SRP insertion system

Genes assigned to this bin (1):
- CsaV3_3G005280
